Methylglyoxal degradation in Pleomassaria siparia CBS 279.74

Class: Secondary metabolite metabolism. Proteins placed by automatic annotation (unreviewed entries).

Sub-pathway: (R)-lactate from methylglyoxal
Step 1 of 2: lactoylglutathione lyase (EC 4.4.1.5). Genes: K504DRAFT_370322 (A0A6G1KLN5)
  (R)-S-lactoylglutathione = methylglyoxal + glutathione [RHEA:19069]
Step 2 of 2: hydroxyacylglutathione hydrolase (EC 3.1.2.6). Genes: K504DRAFT_537004 (A0A6G1K0Z4)
  an S-(2-hydroxyacyl)glutathione + H2O = a 2-hydroxy carboxylate + glutathione + H(+) [RHEA:21864]
